FMN biosynthesis in Bradyrhizobium uaiense

Class: Cofactor biosynthesis. Proteins placed by automatic annotation (unreviewed entries).

Sub-pathway: FMN from riboflavin (ATP route)
Step 1 of 1: riboflavin kinase (EC 2.7.1.26); FAD synthase (EC 2.7.7.2). Genes: FNJ47_36645 (A0A6P1BSN4)
  riboflavin + ATP = FMN + ADP + H(+) [RHEA:14357]
  FMN + ATP + H(+) = FAD + diphosphate [RHEA:17237]
